Pathway: Galactose metabolism - Plasmodium reichenowi
KEGG pathway prei00052
Organism: Plasmodium reichenowi (Eukaryotes > Protists > Alveolates > Apicomplexans)
The steps and any description are KEGG's general ones. This genome's genes are matched to them by orthology.
Class: Metabolism > Carbohydrate metabolism

## Reactions
alpha-D-Galactose 1-phosphate <=> UDP-alpha-D-galactose. UTP + alpha-D-Galactose 1-phosphate <=> Diphosphate + UDP-alpha-D-galactose (R00502, EC 2.7.7.64). Catalysed by UDP-sugar pyrophosphorylase: PRSY57_0008200.
alpha-D-Glucose <=> alpha-D-Glucose 6-phosphate. ATP + alpha-D-Glucose <=> ADP + alpha-D-Glucose 6-phosphate (R01786, EC 2.7.1.1). Catalysed by hexokinase: PRSY57_0622400.
D-Glucose 1-phosphate <=> UDP-glucose. UTP + D-Glucose 1-phosphate <=> Diphosphate + UDP-glucose (R00289, EC 2.7.7.64). Catalysed by UDP-sugar pyrophosphorylase: PRSY57_0008200.
D-Glucose 1-phosphate <=> alpha-D-Glucose 6-phosphate (R00959, EC 5.4.2.2). Catalysed by phosphoglucomutase: PRSY57_1011900.
